Aminobenzoate degradation in Accumulibacter phosphatis (strain UW-1)
Subsystem of Path2Models BMID000000140997, a genome-scale metabolic model of Accumulibacter phosphatis (strain UW-1). It holds 4 reactions and 13 genes.
The model assigns no subsystems; reactions are grouped by the KEGG pathway of their KEGG reaction, so a group may be only a fragment of its pathway. Arrows are two-way because the pipeline did not curate directions.

reaction | equation | compartment | EC | gene rule | PMID
(S)-3-Hydroxybutanoyl-CoA hydro-lyase | H2O + crotonoyl-CoA(4-) ⇌ (S)-3-hydroxybutanoyl-CoA(4-) | intracellular | 4.2.1.-, 4.2.1.116, 4.2.1.17, 4.2.1.55 | CAP2UW1_2373 or CAP2UW1_3194 or CAP2UW1_3462 or MetaCyc_GHXL_1078_MONOMER or MetaCyc_GHXL_1149_MONOMER or MetaCyc_GHXL_1253_MONOMER or MetaCyc_GHXL_2397_MONOMER or MetaCyc_GHXL_2783_MONOMER or MetaCyc_GHXL_3224_MONOMER or MetaCyc_GHXL_4370_MONOMER | -
4-Nitrophenyl phosphate phosphohydrolase | H2O + 4-nitrophenyl phosphate ⇌ H(+) + 4-nitrophenolate + phosphate | intracellular | 3.1.3.1, 3.1.3.2, 3.1.3.41 | CAP2UW1_1733 | -
Benzoyl phosphate phosphohydrolase | H2O + Benzoyl phosphate ⇌ 2 H(+) + benzoate + phosphate | intracellular | 3.6.1.7 | CAP2UW1_3859 | -
Nitrile aminohydrolase | 2 H2O + benzonitrile ⇌ NH4(+) + benzoate | intracellular | 3.5.5.1, 3.5.5.5, 3.5.5.7 | CAP2UW1_4066 | -

Genes: CAP2UW1_2373, CAP2UW1_3194, CAP2UW1_3462, MetaCyc_GHXL_1078_MONOMER, MetaCyc_GHXL_1149_MONOMER, MetaCyc_GHXL_1253_MONOMER, MetaCyc_GHXL_2397_MONOMER, MetaCyc_GHXL_2783_MONOMER, MetaCyc_GHXL_3224_MONOMER, MetaCyc_GHXL_4370_MONOMER, CAP2UW1_1733, CAP2UW1_3859, CAP2UW1_4066